Carnitine biosynthesis in Penicillium digitatum PHI26

Class: Amine and polyamine biosynthesis. Proteins placed by automatic annotation (unreviewed entries).

Other members. Genes: PDIG_59810 (K9FNF1)
